A KEGG organism pathway
Organism: Psychrobacillus sp. AK 1817 (Prokaryotes > Bacteria > Bacilli > Psychrobacillus)
Genes are placed on KEGG's reference pathway by orthology. The organism may not use every step.

## Reaction sequence 1
1. 5-(2-Hydroxyethyl)-4-methylthiazole => 4-Methyl-5-(2-phosphooxyethyl)thiazole. ATP + 5-(2-Hydroxyethyl)-4-methylthiazole <=> ADP + 4-Methyl-5-(2-phosphooxyethyl)thiazole (R04448, EC 2.7.1.50). Catalysed by hydroxyethylthiazole kinase: D0S48_16410.
2. New starting compound: 4-Amino-5-hydroxymethyl-2-methylpyrimidine => 4-Amino-2-methyl-5-(phosphooxymethyl)pyrimidine. ATP + 4-Amino-5-hydroxymethyl-2-methylpyrimidine <=> ADP + 4-Amino-2-methyl-5-(phosphooxymethyl)pyrimidine (R03471, EC 2.7.1.49). Catalysed by hydroxymethylpyrimidine/phosphomethylpyrimidine kinase: thiD (D0S48_16415).
3. 4-Amino-2-methyl-5-(phosphooxymethyl)pyrimidine => 4-Amino-5-hydroxymethyl-2-methylpyrimidine diphosphate. ATP + 4-Amino-2-methyl-5-(phosphooxymethyl)pyrimidine <=> ADP + 4-Amino-5-hydroxymethyl-2-methylpyrimidine diphosphate (R04509, EC 2.7.4.7). Catalysed by hydroxymethylpyrimidine/phosphomethylpyrimidine kinase: thiD.
4. 4-Amino-5-hydroxymethyl-2-methylpyrimidine diphosphate + 4-Methyl-5-(2-phosphooxyethyl)thiazole => Thiamin monophosphate. 4-Amino-5-hydroxymethyl-2-methylpyrimidine diphosphate + 4-Methyl-5-(2-phosphooxyethyl)thiazole <=> Diphosphate + Thiamin monophosphate (R03223, EC 2.5.1.3). Catalysed by thiamine-phosphate pyrophosphorylase: D0S48_16420.

## Further reactions
* Adenylyl-[sulfur-carrier protein] => Thiocarboxy-[sulfur-carrier protein]. [Enzyme]-S-sulfanylcysteine + Adenylyl-[sulfur-carrier protein] + Reduced acceptor <=> AMP + Thiocarboxy-[sulfur-carrier protein] + [Enzyme]-cysteine + Acceptor (R07461, EC 2.8.1.4). Catalysed by tRNA uracil 4-sulfurtransferase: thiI (D0S48_19725).
* 4-Amino-5-hydroxymethyl-2-methylpyrimidine diphosphate + 2-(2-Carboxy-4-methylthiazol-5-yl)ethyl phosphate => Thiamin monophosphate. 4-Amino-5-hydroxymethyl-2-methylpyrimidine diphosphate + 2-(2-Carboxy-4-methylthiazol-5-yl)ethyl phosphate <=> Thiamin monophosphate + Diphosphate + CO2 (R10712, EC 2.5.1.3). Catalysed by thiamine-phosphate pyrophosphorylase: D0S48_16420.
* Thiamin monophosphate => Thiamine. Thiamin monophosphate + H2O <=> Thiamine + Orthophosphate (R02135, EC 3.1.3.100). Catalysed by ribosome biogenesis GTPase / thiamine phosphate phosphatase: rsgA (D0S48_02320), rsgA (D0S48_05700), rsgA (D0S48_12980).
* Thiamine => Thiamin diphosphate. ATP + Thiamine <=> AMP + Thiamin diphosphate (R00619, EC 2.7.6.2). Catalysed by thiamine pyrophosphokinase: D0S48_05690.
* Thiamin diphosphate => Thiamin monophosphate. Thiamin diphosphate + H2O <=> Thiamin monophosphate + Orthophosphate (R00615, EC 3.6.1.-). Catalysed by ribosome biogenesis GTPase / thiamine phosphate phosphatase: rsgA.
* Thiamin diphosphate => Thiamin triphosphate. Thiamin diphosphate + ADP <=> Thiamin triphosphate + AMP (R11319, EC 2.7.4.3). Catalysed by adenylate kinase: D0S48_13275.
* Thiamine => 4-Amino-5-hydroxymethyl-2-methylpyrimidine + 5-(2-Hydroxyethyl)-4-methylthiazole. Thiamine + H2O <=> 4-Amino-5-hydroxymethyl-2-methylpyrimidine + 5-(2-Hydroxyethyl)-4-methylthiazole + H+ (R02133, EC 3.5.99.2). Catalysed by thiaminase (transcriptional activator TenA): tenA (D0S48_16405).
* 4-Amino-5-aminomethyl-2-methylpyrimidine => 4-Amino-5-hydroxymethyl-2-methylpyrimidine. 4-Amino-5-aminomethyl-2-methylpyrimidine + H2O <=> 4-Amino-5-hydroxymethyl-2-methylpyrimidine + Ammonia (R09993, EC 3.5.99.2). Catalysed by thiaminase (transcriptional activator TenA): tenA.
* D-Glyceraldehyde 3-phosphate + Pyruvate => 1-Deoxy-D-xylulose 5-phosphate. Pyruvate + D-Glyceraldehyde 3-phosphate <=> 1-Deoxy-D-xylulose 5-phosphate + CO2 (R05636, EC 2.2.1.7). Catalysed by 1-deoxy-D-xylulose-5-phosphate synthase: D0S48_01190.
* [Enzyme]-cysteine + L-Cysteine => [Enzyme]-S-sulfanylcysteine. [Enzyme]-cysteine + L-Cysteine <=> [Enzyme]-S-sulfanylcysteine + L-Alanine (R07460, EC 2.8.1.7). Catalysed by cysteine desulfurase: D0S48_00495, D0S48_19720.

Name of this pathway: Thiamine metabolism - Psychrobacillus sp. AK 1817
KEGG pathway psyh00730
Class: Metabolism > Metabolism of cofactors and vitamins

## Modules complete in this genome
* Thiamine salvage pathway, HMP/HET => TMP (M00899)
